CDP-diacylglycerol biosynthesis in Gracilibacillus orientalis

Class: Phospholipid metabolism. Proteins placed by automatic annotation (unreviewed entries).

Sub-pathway: CDP-diacylglycerol from sn-glycerol 3-phosphate
Step 3 of 3: phosphatidate cytidylyltransferase (EC 2.7.7.41). Genes: SAMN04487943_11339 (A0A1I4PV22)
  a 1,2-diacyl-sn-glycero-3-phosphate + CTP + H(+) = a CDP-1,2-diacyl-sn-glycerol + diphosphate [RHEA:16229]
